Organism: Paenibacillus agilis. Proteins placed by automatic annotation (unreviewed entries).

Sub-pathway: L-valine from pyruvate
Step 1 of 4: acetolactate synthase (EC 2.2.1.6). Genes: ilvB (FPZ44_02850, A0A559IWT1), ilvN (FPZ44_02855, A0A559J3Z9)
  2 pyruvate + H(+) = (2S)-2-acetolactate + CO2 [RHEA:25249]
Step 2 of 4: ketol-acid reductoisomerase (NADP(+)) (EC 1.1.1.86); ketol-acid reductoisomerase [NAD(P)(+)] (EC 1.1.1.383). Genes: ilvC (FPZ44_02860, A0A559IWS9)
  (2R)-2,3-dihydroxy-3-methylbutanoate + NADP(+) = (2S)-2-acetolactate + NADPH + H(+) [RHEA:22068]
  (2R,3R)-2,3-dihydroxy-3-methylpentanoate + NADP(+) = (S)-2-ethyl-2-hydroxy-3-oxobutanoate + NADPH + H(+) [RHEA:13493]
Step 3 of 4: dihydroxy-acid dehydratase (EC 4.2.1.9). Genes: ilvD (FPZ44_16115, A0A559J3I6)
  (2R,3R)-2,3-dihydroxy-3-methylpentanoate = (S)-3-methyl-2-oxopentanoate + H2O [RHEA:27694]
  (2R)-2,3-dihydroxy-3-methylbutanoate = 3-methyl-2-oxobutanoate + H2O [RHEA:24809]
Step 4 of 4: branched-chain-amino-acid transaminase (EC 2.6.1.42). Genes: ilvE (FPZ44_22600, A0A559II32)
  L-isoleucine + 2-oxoglutarate = (S)-3-methyl-2-oxopentanoate + L-glutamate [RHEA:24801]
  L-leucine + 2-oxoglutarate = 4-methyl-2-oxopentanoate + L-glutamate [RHEA:18321]
  L-valine + 2-oxoglutarate = 3-methyl-2-oxobutanoate + L-glutamate [RHEA:24813]

Pathway: L-valine biosynthesis (amino-acid biosynthesis) in Paenibacillus agilis.
